L-cysteine biosynthesis in Neisseria animalis

Class: Amino-acid biosynthesis. Proteins placed by automatic annotation (unreviewed entries).

Sub-pathway: L-cysteine from L-serine
Step 1 of 2: serine O-acetyltransferase (EC 2.3.1.30). Genes: cysE (D0T90_08000, A0A5P3MTW4)
  L-serine + acetyl-CoA = O-acetyl-L-serine + CoA [RHEA:24560]
Step 2 of 2: cysteine synthase (EC 2.5.1.47). Genes: cysM (D0T90_05575, A0A5P3MR70), cysK (D0T90_02955, A0A5P3MTL7)
  O-acetyl-L-serine + hydrogen sulfide = L-cysteine + acetate [RHEA:14829]
